Adenosylcobalamin biosynthesis in Limimaricola pyoseonensis

Class: Cofactor biosynthesis. Proteins placed by automatic annotation (unreviewed entries).

Sub-pathway: cob(II)yrinate a,c-diamide from precorrin-2 (aerobic route)
Step 9 of 10: hydrogenobyrinic acid a,c-diamide synthase (glutamine-hydrolyzing) (EC 6.3.5.9). Genes: cobB (SAMN04488567_0694, A0A1G6ZVH7)
  hydrogenobyrinate + 2 L-glutamine + 2 ATP + 2 H2O = hydrogenobyrinate a,c-diamide + 2 L-glutamate + 2 ADP + 2 phosphate + 2 H(+) [RHEA:12544]

Sub-pathway: cob(II)yrinate a,c-diamide from sirohydrochlorin (anaerobic route)
Step 6 of 10: cobalt-precorrin-5B (C(1))-methyltransferase (EC 2.1.1.195). Genes: cbiD (SAMN04488567_0696, A0A1G6ZXK5)
  Co-precorrin-5B + S-adenosyl-L-methionine = Co-precorrin-6A + S-adenosyl-L-homocysteine [RHEA:26285]

Sub-pathway: adenosylcobalamin from cob(II)yrinate a,c-diamide
Step 2 of 7: corrinoid adenosyltransferase (EC 2.5.1.17). Genes: SAMN04488567_2428 (A0A1G7F5C9)
  2 cob(II)yrinate a,c diamide + reduced [electron-transfer flavoprotein] + 2 ATP = 2 adenosylcob(III)yrinate a,c-diamide + 2 triphosphate + oxidized [electron-transfer flavoprotein] + 3 H(+) [RHEA:11528]
  2 cob(II)alamin + reduced [electron-transfer flavoprotein] + 2 ATP = 2 adenosylcob(III)alamin + 2 triphosphate + oxidized [electron-transfer flavoprotein] + 3 H(+) [RHEA:28671]
Step 2 of 7: corrinoid adenosyltransferase (EC 2.5.1.17). Genes: SAMN04488567_2003 (A0A1G7E4Y7)
  2 cob(II)alamin + reduced [electron-transfer flavoprotein] + 2 ATP = 2 adenosylcob(III)alamin + 2 triphosphate + oxidized [electron-transfer flavoprotein] + 3 H(+) [RHEA:28671]
  2 cob(II)yrinate a,c diamide + reduced [electron-transfer flavoprotein] + 2 ATP = 2 adenosylcob(III)yrinate a,c-diamide + 2 triphosphate + oxidized [electron-transfer flavoprotein] + 3 H(+) [RHEA:11528]
Step 5 of 7: adenosylcobinamide-phosphate guanylyltransferase (EC 2.7.7.62); adenosylcobinamide kinase (EC 2.7.1.156). Genes: SAMN04488567_1392 (A0A1G7C7R8)
  adenosylcob(III)inamide phosphate + GTP + H(+) = adenosylcob(III)inamide-GDP + diphosphate [RHEA:22712]
  adenosylcob(III)inamide + ATP = adenosylcob(III)inamide phosphate + ADP + H(+) [RHEA:15769]
  adenosylcob(III)inamide + GTP = adenosylcob(III)inamide phosphate + GDP + H(+) [RHEA:15765]
Step 7 of 7: adenosylcobinamide-GDP ribazoletransferase (EC 2.7.8.26). Genes: cobS (SAMN04488567_1683, A0A1G7CXC1)
  alpha-ribazole 5'-phosphate + adenosylcob(III)inamide-GDP = adenosylcob(III)alamin 5'-phosphate + GMP + H(+) [RHEA:23560]
  alpha-ribazole + adenosylcob(III)inamide-GDP = adenosylcob(III)alamin + GMP + H(+) [RHEA:16049]

Not placed at a step:
Member: threonine-phosphate decarboxylase (EC 4.1.1.81). Genes: SAMN04488567_2440 (A0A1G7F5Y3)
  O-phospho-L-threonine + H(+) = (R)-1-aminopropan-2-yl phosphate + CO2 [RHEA:11492]
Other members. Genes: SAMN04488567_0697 (A0A1G6ZVL4), cobQ (SAMN04488567_1921, A0A1G7DFI8), SAMN04488567_2037 (A0A1G7E7L4), SAMN04488567_2038 (A0A1G7E7R7), SAMN04488567_2039 (A0A1G7E7U3), SAMN04488567_2041 (A0A1G7E801), SAMN04488567_2040 (A0A1G7E8G3), cobD (SAMN04488567_2439, A0A1G7F5S9)
